Fatty acid desaturation (even-chain) in Pongo abelii
Subsystem of 9601 (GEMsforTrophicLevels), a genome-scale metabolic model of Pongo abelii. It holds 12 reactions and 6 genes.

1. Stearoyl Coenzyme A 9-Desaturase, EC 1.14.19.1
   H+ + myristoyl-CoA + NADPH + O2 => (9E)-tetradecenoyl-CoA + 2 H2O + NADP+  (cytosol)
   Genes: SCD or SCD5

2. Stearoyl Coenzyme A 9-Desaturase, EC 1.14.19.1
   H+ + myristoyl-CoA + NADPH + O2 => (7Z)-tetradecenoyl-CoA + 2 H2O + NADP+  (cytosol)
   Genes: SCD or SCD5

3. Stearoyl Coenzyme A 9-Desaturase, EC 1.14.19.1
   H+ + myristoyl-CoA + NADPH + O2 => 5-tetradecenoyl-CoA + 2 H2O + NADP+  (cytosol)
   Genes: SCD or SCD5

4. HMR_2286, EC 1.14.19.1
   H+ + NADPH + O2 + palmitoyl-CoA => 2 H2O + NADP+ + palmitoleoyl-CoA  (cytosol)
   Genes: SCD or SCD5

5. Stearoyl Coenzyme A 9-Desaturase, EC 1.14.19.1
   H+ + NADPH + O2 + palmitoyl-CoA => 7-hexadecenoyl-CoA + 2 H2O + NADP+  (cytosol)
   Genes: SCD or SCD5

6. Stearoyl Coenzyme A 9-Desaturase, EC 1.14.19.1
   H+ + NADPH + O2 + stearoyl-CoA => (13Z)-octadecenoyl-CoA + 2 H2O + NADP+  (cytosol)
   Genes: SCD or SCD5

7. Stearoyl Coenzyme A 9-Desaturase, EC 1.14.19.1
   H+ + NADPH + O2 + stearoyl-CoA => cis-vaccenoyl-CoA + 2 H2O + NADP+  (cytosol)
   Genes: SCD or SCD5

8. HMR_2294, EC 1.14.19.1
   H+ + NADPH + O2 + stearoyl-CoA => 2 H2O + NADP+ + oleoyl-CoA  (cytosol)
   Genes: SCD or FADS6 or SCD5

9. HMR 2359, EC 1.14.19.-
   H+ + NADPH + O2 + oleoyl-CoA => (6Z,9Z)-octadecadienoyl-CoA + 2 H2O + NADP+  (cytosol)
   Genes: FADS3 or FADS2 or FADS1

10. Stearoyl Coenzyme A 9-Desaturase, EC 1.14.19.1
   H+ + NADPH + O2 + stearoyl-CoA => (9E)-octadecenoyl-CoA + 2 H2O + NADP+  (cytosol)
   Genes: SCD or SCD5

11. Stearoyl Coenzyme A 9-Desaturase, EC 1.14.19.1
   H+ + NADPH + O2 + stearoyl-CoA => (7Z)-octadecenoyl-CoA + 2 H2O + NADP+  (cytosol)
   Genes: SCD or SCD5

12. HMR 2365, EC 1.14.19.-
   (8Z,11Z)-eicosadienoyl-CoA + H+ + NADPH + O2 => (5Z,8Z,11Z)-eicosatrienoyl-CoA + 2 H2O + NADP+  (cytosol)
   Genes: FADS3 or FADS2 or FADS1

Genes: SCD, SCD5, FADS6, FADS3, FADS2, FADS1